Organism: Leptothrix ochracea L12. Proteins placed by automatic annotation (unreviewed entries).

Sub-pathway: AMP from IMP
Step 1 of 2: adenylosuccinate synthase (EC 6.3.4.4). Genes: purA (LepocDRAFT_00002640, I4Z5P0)
  IMP + L-aspartate + GTP = N(6)-(1,2-dicarboxyethyl)-AMP + GDP + phosphate + 2 H(+) [RHEA:15753]

Pathway: AMP biosynthesis via de novo pathway (purine metabolism) in Leptothrix ochracea L12.
